ADP-L-glycero-beta-D-manno-heptose biosynthesis in Pandoraea aquatica

Class: Nucleotide-sugar biosynthesis. Proteins placed by automatic annotation (unreviewed entries).

Sub-pathway: ADP-L-glycero-beta-D-manno-heptose from D-glycero-beta-D-manno-heptose 7-phosphate
Step 4 of 4: ADP-glyceromanno-heptose 6-epimerase (EC 5.1.3.20). Genes: hldD (PAQ31011_04340, A0A5E4Y7A7)
  ADP-D-glycero-beta-D-manno-heptose = ADP-L-glycero-beta-D-manno-heptose [RHEA:17577]
